Organism: Mucilaginibacter psychrotolerans. Proteins placed by automatic annotation (unreviewed entries).

Sub-pathway: S-adenosyl-L-methionine from L-methionine
Step 1 of 1: methionine adenosyltransferase (EC 2.5.1.6). Genes: metK (E2R66_24780, A0A4Y8S558)
  L-methionine + ATP + H2O = S-adenosyl-L-methionine + phosphate + diphosphate [RHEA:21080]

Pathway: S-adenosyl-L-methionine biosynthesis (amino-acid biosynthesis) in Mucilaginibacter psychrotolerans.
